AMP biosynthesis via salvage pathway in Flexivirga aerilata

Class: Purine metabolism. Proteins placed by automatic annotation (unreviewed entries).

Sub-pathway: AMP from ADP
Step 1 of 1: adenylate kinase (EC 2.7.4.3). Genes: adk (HJ588_07100, A0A849AF31)
  AMP + ATP = 2 ADP [RHEA:12973]

Sub-pathway: AMP from adenine
Step 1 of 1: adenine phosphoribosyltransferase (EC 2.4.2.7). Genes: apt (HJ588_16280, A0A849AND1)
  AMP + diphosphate = 5-phospho-alpha-D-ribose 1-diphosphate + adenine [RHEA:16609]
